Organism: Solanum tuberosum
Source: MapMan bin assignment (Mercator4 v7, UniTato)

Genes assigned to this bin (2):
- Soltu.DM.03G020500
- Soltu.DM.06G028050

MapMan bin: RNA processing > mRNA modification > mRNA methylation > adenosine N6-methylation > MACOM regulatory complex > regulatory component *(HIZ1)
Identifier: 15.4.7.1.2.4
Parent bin: RNA processing > mRNA modification > mRNA methylation > adenosine N6-methylation > MACOM regulatory complex
